Arginine biosynthesis - Paracidovorax citrulli
KEGG pathway aav00220
Organism: Paracidovorax citrulli (Prokaryotes > Bacteria > Betaproteobacteria > Paracidovorax)
Derived from the reference map by orthology, which does not show that the pathway is active here.
Class: Metabolism > Amino acid metabolism

Ornithine biosynthesis, glutamate => ornithine (module M00028, complete in this genome):
1. L-Glutamate => N-Acetyl-L-glutamate. Acetyl-CoA + L-Glutamate <=> CoA + N-Acetyl-L-glutamate (R00259, EC 2.3.1.1). Catalysed by glutamate N-acetyltransferase / amino-acid N-acetyltransferase: Aave_3688; amino-acid N-acetyltransferase: Aave_2553.
2. N-Acetyl-L-glutamate => N-Acetyl-L-glutamate 5-phosphate. ATP + N-Acetyl-L-glutamate <=> ADP + N-Acetyl-L-glutamate 5-phosphate (R02649, EC 2.7.2.8). Catalysed by acetylglutamate kinase: Aave_4139.
3. N-Acetyl-L-glutamate 5-phosphate => N-Acetyl-L-glutamate 5-semialdehyde. N-Acetyl-L-glutamate 5-semialdehyde + Orthophosphate + NADP+ <=> N-Acetyl-L-glutamate 5-phosphate + NADPH + H+ (R03443, EC 1.2.1.38). Catalysed by N-acetyl-gamma-glutamyl-phosphate reductase: Aave_4685.
4. N-Acetyl-L-glutamate 5-semialdehyde => N-Acetylornithine. N-Acetylornithine + 2-Oxoglutarate <=> N-Acetyl-L-glutamate 5-semialdehyde + L-Glutamate (R02283, EC 2.6.1.11). Catalysed by acetylornithine/N-succinyldiaminopimelate aminotransferase: Aave_1164.
5. N-Acetylornithine => L-Ornithine. N-Acetylornithine + H2O <=> Acetate + L-Ornithine (R00669, EC 3.5.1.16). Catalysed by acetylornithine deacetylase: Aave_0769. Alternatively: N-Acetylornithine + L-Glutamate <=> L-Ornithine + N-Acetyl-L-glutamate (R02282, EC 2.3.1.35). Catalysed by glutamate N-acetyltransferase / amino-acid N-acetyltransferase: Aave_3688.

Arginine biosynthesis, ornithine => arginine (module M00844, complete in this genome):
1. Carbamoyl phosphate + L-Ornithine => L-Citrulline. Carbamoyl phosphate + L-Ornithine <=> Orthophosphate + L-Citrulline (R01398, EC 2.1.3.3). Catalysed by ornithine carbamoyltransferase: Aave_1163.
2. L-Citrulline + L-Aspartate => N-(L-Arginino)succinate. ATP + L-Citrulline + L-Aspartate <=> AMP + Diphosphate + N-(L-Arginino)succinate (R01954, EC 6.3.4.5). Catalysed by argininosuccinate synthase: Aave_1856.
3. N-(L-Arginino)succinate => L-Arginine + Fumarate. N-(L-Arginino)succinate <=> Fumarate + L-Arginine (R01086, EC 4.3.2.1). Catalysed by argininosuccinate lyase: Aave_1945, Aave_1949.

Ornithine-ammonia cycle (module M00978, partly present):
1. Ammonia => L-Glutamine. ATP + L-Glutamate + Ammonia <=> ADP + Orthophosphate + L-Glutamine (R00253, EC 6.3.1.2). Catalysed by glutamine synthetase: Aave_1442.
2. L-Glutamine => Carbamoyl phosphate. 2 ATP + L-Glutamine + HCO3- + H2O <=> 2 ADP + Orthophosphate + L-Glutamate + Carbamoyl phosphate (R00575, EC 6.3.5.5). Catalysed by carbamoyl-phosphate synthase large subunit: Aave_2611; carbamoyl-phosphate synthase small subunit: Aave_2610.
3. Carbamoyl phosphate => L-Citrulline. Reaction R01398 (Aave_1163), as in step 1 of module M00844.
4. L-Citrulline => N-(L-Arginino)succinate. Reaction R01954 (Aave_1856), as in step 2 of module M00844.
5. N-(L-Arginino)succinate => L-Arginine. Reaction R01086 (Aave_1945, Aave_1949), as in step 3 of module M00844.
6. L-Arginine => CO2 + Ammonia. Reaction R13308. No gene is listed for this step.

Further reactions:
- N-Acetyl-L-citrulline => L-Citrulline. N-Acetyl-L-citrulline + H2O <=> Acetate + L-Citrulline (R09107, EC 3.5.1.16). Catalysed by acetylornithine deacetylase: Aave_0769.
- L-Arginine => L-Ornithine + Urea. L-Arginine + H2O <=> L-Ornithine + Urea (R00551, EC 3.5.3.1). Catalysed by arginase: Aave_0120.
- L-Glutamate <=> Ammonia. L-Glutamate + NAD+ + H2O <=> 2-Oxoglutarate + Ammonia + NADH + H+ (R00243, EC 1.4.1.3). Catalysed by glutamate dehydrogenase (NAD(P)+): Aave_0188.
- L-Glutamate <=> Ammonia. L-Glutamate + NADP+ + H2O <=> 2-Oxoglutarate + Ammonia + NADPH + H+ (R00248, EC 1.4.1.3). Catalysed by glutamate dehydrogenase (NAD(P)+): Aave_0188.
- L-Glutamine => Ammonia. L-Glutamine + H2O <=> L-Glutamate + Ammonia (R00256, EC 3.5.1.38, 6.3.5.5). Catalysed by carbamoyl-phosphate synthase large subunit: Aave_2611; carbamoyl-phosphate synthase small subunit: Aave_2610; glutamin-(asparagin-)ase: Aave_4182.
- Urea => Ammonia + HCO3-. Urea + 2 H2O <=> HCO3- + 2 Ammonia (R13420, EC 3.5.1.5). Catalysed by urease subunit alpha: Aave_3529; urease subunit beta: Aave_3528; urease subunit gamma: Aave_3526.
- 2-Oxoglutarate => L-Glutamate. L-Alanine + 2-Oxoglutarate <=> Pyruvate + L-Glutamate (R00258, EC 2.6.1.2). Catalysed by alanine-synthesizing transaminase: Aave_1237.
- 2-Oxoglutarate => L-Glutamate. L-Aspartate + 2-Oxoglutarate <=> Oxaloacetate + L-Glutamate (R00355, EC 2.6.1.1). Catalysed by aspartate aminotransferase: Aave_3888.

Modules complete in this genome:
- Ornithine biosynthesis, glutamate => ornithine (M00028)
- Arginine biosynthesis, ornithine => arginine (M00844)
